# Arginine biosynthesis - Pseudomonas cavernae
KEGG pathway pcav00220
Organism: Pseudomonas cavernae (Prokaryotes > Bacteria > other Gammaproteobacteria > Pseudomonas)
Derived from the reference map by orthology, which does not show that the pathway is active here.
Only part of this genome's gene assignments is listed here.
Class: Metabolism > Amino acid metabolism

[Arginine biosynthesis, ornithine => arginine (module M00844, complete in this genome)]
1) Carbamoyl phosphate + L-Ornithine => L-Citrulline. Carbamoyl phosphate + L-Ornithine <=> Orthophosphate + L-Citrulline (R01398, EC 2.1.3.3). Catalysed by ornithine carbamoyltransferase: argF (D3880_16525), D3880_21035.
2) L-Citrulline + L-Aspartate => N-(L-Arginino)succinate. ATP + L-Citrulline + L-Aspartate <=> AMP + Diphosphate + N-(L-Arginino)succinate (R01954, EC 6.3.4.5). Catalysed by argininosuccinate synthase: D3880_16475.
3) N-(L-Arginino)succinate => L-Arginine + Fumarate. N-(L-Arginino)succinate <=> Fumarate + L-Arginine (R01086, EC 4.3.2.1). Catalysed by argininosuccinate lyase: argH (D3880_21505).

[Arginine biosynthesis, glutamate => acetylcitrulline => arginine (module M00845, partly present)]
1) L-Glutamate => N-Acetyl-L-glutamate. Acetyl-CoA + L-Glutamate <=> CoA + N-Acetyl-L-glutamate (R00259, EC 2.3.1.1). Catalysed by glutamate N-acetyltransferase / amino-acid N-acetyltransferase: argJ (D3880_18255); amino-acid N-acetyltransferase: argA (D3880_21205).
2) N-Acetyl-L-glutamate => N-Acetyl-L-glutamate 5-phosphate. ATP + N-Acetyl-L-glutamate <=> ADP + N-Acetyl-L-glutamate 5-phosphate (R02649, EC 2.7.2.8). Catalysed by acetylglutamate kinase: argB (D3880_21770).
3) N-Acetyl-L-glutamate 5-phosphate => N-Acetyl-L-glutamate 5-semialdehyde. N-Acetyl-L-glutamate 5-semialdehyde + Orthophosphate + NADP+ <=> N-Acetyl-L-glutamate 5-phosphate + NADPH + H+ (R03443, EC 1.2.1.38). Catalysed by N-acetyl-gamma-glutamyl-phosphate reductase: D3880_02645.
4) N-Acetyl-L-glutamate 5-semialdehyde => N-Acetylornithine. Reaction R02283.
5) N-Acetylornithine + Carbamoyl phosphate => N-Acetyl-L-citrulline. Reaction R07245.
6) N-Acetyl-L-citrulline => L-Citrulline. N-Acetyl-L-citrulline + H2O <=> Acetate + L-Citrulline (R09107, EC 3.5.1.16). Catalysed by acetylornithine deacetylase: D3880_21210, argE (D3880_22020).
7) L-Citrulline + L-Aspartate => N-(L-Arginino)succinate. Reaction R01954 (D3880_16475), as in step 2 of module M00844.
8) N-(L-Arginino)succinate => L-Arginine + Fumarate. Reaction R01086 (argH), as in step 3 of module M00844.

[Ornithine biosynthesis, glutamate => ornithine (module M00028, partly present)]
1) L-Glutamate => N-Acetyl-L-glutamate. Reaction R00259 (argJ, argA), as in step 1 of module M00845.
2) N-Acetyl-L-glutamate => N-Acetyl-L-glutamate 5-phosphate. Reaction R02649 (argB), as in step 2 of module M00845.
3) N-Acetyl-L-glutamate 5-phosphate => N-Acetyl-L-glutamate 5-semialdehyde. Reaction R03443 (D3880_02645), as in step 3 of module M00845.
4) N-Acetyl-L-glutamate 5-semialdehyde => N-Acetylornithine. Reaction R02283.
5) N-Acetylornithine => L-Ornithine. N-Acetylornithine + H2O <=> Acetate + L-Ornithine (R00669, EC 3.5.1.16). Catalysed by acetylornithine deacetylase: D3880_21210, argE. Alternatively: N-Acetylornithine + L-Glutamate <=> L-Ornithine + N-Acetyl-L-glutamate (R02282, EC 2.3.1.35). Catalysed by glutamate N-acetyltransferase / amino-acid N-acetyltransferase: argJ.

[Ornithine-ammonia cycle (module M00978, partly present)]
1) Ammonia => L-Glutamine. ATP + L-Glutamate + Ammonia <=> ADP + Orthophosphate + L-Glutamine (R00253, EC 6.3.1.2). Catalysed by glutamine synthetase: D3880_00695, D3880_00965, D3880_00975, D3880_02235, D3880_03870, D3880_08875, D3880_09505, D3880_15390, D3880_19660, D3880_20745, D3880_22345.
2) L-Glutamine => Carbamoyl phosphate. 2 ATP + L-Glutamine + HCO3- + H2O <=> 2 ADP + Orthophosphate + L-Glutamate + Carbamoyl phosphate (R00575, EC 6.3.5.5). Catalysed by carbamoyl-phosphate synthase large subunit: D3880_04205; carbamoyl-phosphate synthase small subunit: D3880_04200.
3) Carbamoyl phosphate => L-Citrulline. Reaction R01398 (argF, D3880_21035), as in step 1 of module M00844.
4) L-Citrulline => N-(L-Arginino)succinate. Reaction R01954 (D3880_16475), as in step 2 of module M00844.
5) N-(L-Arginino)succinate => L-Arginine. Reaction R01086 (argH), as in step 3 of module M00844.
6) L-Arginine => CO2 + Ammonia. Reaction R13308.

[Further reactions]
- L-Glutamate <=> Ammonia. L-Glutamate + NAD+ + H2O <=> 2-Oxoglutarate + Ammonia + NADH + H+ (R00243, EC 1.4.1.2). Catalysed by glutamate dehydrogenase: D3880_14450.
- Ammonia <=> Carbamoyl phosphate. ATP + Ammonia + HCO3- <=> ADP + Carbamoyl phosphate + H2O (R00150, EC 2.7.2.2). Catalysed by carbamate kinase: arcC (D3880_21040).
- L-Glutamate <=> Ammonia. L-Glutamate + NADP+ + H2O <=> 2-Oxoglutarate + Ammonia + NADPH + H+ (R00248, EC 1.4.1.4). Catalysed by glutamate dehydrogenase (NADP+): D3880_19160.
- L-Arginine <=> L-Citrulline. L-Arginine + H2O <=> L-Citrulline + Ammonia (R00552, EC 3.5.3.6). Catalysed by arginine deiminase: arcA (D3880_21030).
- L-Glutamine => Ammonia. L-Glutamine + H2O <=> L-Glutamate + Ammonia (R00256, EC 3.5.1.38, 6.3.5.5). Catalysed by carbamoyl-phosphate synthase large subunit: D3880_04205; carbamoyl-phosphate synthase small subunit: D3880_04200; glutamin-(asparagin-)ase: D3880_09660.
- Urea <=> Urea-1-carboxylate. ATP + Urea + HCO3- <=> ADP + Orthophosphate + Urea-1-carboxylate (R00774, EC 6.3.4.6). Catalysed by urea/guanidine carboxylase: uca (D3880_16985).
- Urea-1-carboxylate => CO2. Urea-1-carboxylate + H2O <=> 2 CO2 + 2 Ammonia (R00005, EC 3.5.1.54). Catalysed by allophanate hydrolase: atzF (D3880_16990).
- Urea => Ammonia + HCO3-. Urea + 2 H2O <=> HCO3- + 2 Ammonia (R13420, EC 3.5.1.5). Catalysed by urease subunit alpha: ureC (D3880_19985); urease subunit beta: D3880_19980; urease subunit gamma: D3880_19975.
- 2-Oxoglutarate => L-Glutamate. L-Alanine + 2-Oxoglutarate <=> Pyruvate + L-Glutamate (R00258, EC 2.6.1.2). Catalysed by alanine-synthesizing transaminase: D3880_13030.

[Modules complete in this genome]
- Arginine biosynthesis, ornithine => arginine (M00844)
